Organism: Pseudomonas syringae pv. pisi str. 1704B. Proteins placed by automatic annotation (unreviewed entries).

Sub-pathway: 2-oxobutanoate from L-threonine
Step 1 of 1: threonine ammonia-lyase (EC 4.3.1.19). Genes: ilvA (PSYPI_15163, F3G995)
  L-threonine = 2-oxobutanoate + NH4(+) [RHEA:22108]

Sub-pathway: L-isoleucine from 2-oxobutanoate
Step 1 of 4: acetolactate synthase (EC 2.2.1.6). Genes: ilvH (PSYPI_18826, F3GB74), PSYPI_18831 (F3GB75)
  2 pyruvate + H(+) = (2S)-2-acetolactate + CO2 [RHEA:25249]
Step 2 of 4: ketol-acid reductoisomerase (NADP(+)) (EC 1.1.1.86); ketol-acid reductoisomerase [NAD(P)(+)] (EC 1.1.1.383). Genes: PSYPI_18816 (F3GB72)
  (2R)-2,3-dihydroxy-3-methylbutanoate + NADP(+) = (2S)-2-acetolactate + NADPH + H(+) [RHEA:22068]
Step 4 of 4: branched-chain-amino-acid transaminase (EC 2.6.1.42). Genes: PSYPI_08770 (F3G5Z2)
  L-leucine + 2-oxoglutarate = 4-methyl-2-oxopentanoate + L-glutamate [RHEA:18321]
  L-isoleucine + 2-oxoglutarate = (S)-3-methyl-2-oxopentanoate + L-glutamate [RHEA:24801]
  L-valine + 2-oxoglutarate = 3-methyl-2-oxobutanoate + L-glutamate [RHEA:24813]

Pathway: L-isoleucine biosynthesis (amino-acid biosynthesis) in Pseudomonas syringae pv. pisi str. 1704B.
